One subsystem of EMBL GEMs Noviherbaspirillum humi U15, a genome-scale metabolic model of Noviherbaspirillum humi U15: 3 reactions and 2 genes.
The model file names no subsystems; reactions are grouped by the subsystem or pathway that their identifiers have in BiGG, VMH, KEGG or MetaCyc, so a group may be only a fragment of its pathway.

1. DCTP deaminase, EC 3.5.4.13
   CTP + H+ + H2O => Ammonium + UTP  (cytosol)
   Genes: WP_089398035.1

2. Nucleoside-triphosphatase (UTP), EC 3.6.1.5
   H2O + UTP => H+ + Phosphate + UDP  (cytosol)
   Genes: WP_089398494.1

3. ITP:cytidine 5'-phosphotransferase, EC 2.7.1.48
   Cytidine + ITP => CMP + H+ + IDP  (cytosol)

Subsystem: Pyrimidine metabolism